One subsystem of EMBL GEMs Listeria weihenstephanensis FSL R9 0317, a genome-scale metabolic model of Listeria weihenstephanensis FSL R9 0317: 20 reactions and 21 genes.
The model file names no subsystems; reactions are grouped by the subsystem or pathway that their identifiers have in BiGG, VMH, KEGG or MetaCyc, so a group may be only a fragment of its pathway.

1. 3-deoxy-D-arabino-heptulosonate 7-phosphate synthetase, EC 2.5.1.54
   D-Erythrose 4-phosphate + H2O + Phosphoenolpyruvate → 2-Dehydro-3-deoxy-D-arabino-heptonate 7-phosphate + Phosphate  (cytosol)
   Genes: WP_036061539.1

2. 3-dehydroquinate synthase, EC 4.2.3.4
   2-Dehydro-3-deoxy-D-arabino-heptonate 7-phosphate → 3-Dehydroquinate + Phosphate  (cytosol)
   Genes: WP_036061284.1 or WP_036062436.1

3. 3-dehydroquinate dehydratase, irreversible, EC 4.2.1.10
   3-Dehydroquinate → 3-Dehydroshikimate + H2O  (cytosol)
   Genes: WP_036060323.1

4. Shikimate dehydrogenase, EC 1.1.1.282
   3-Dehydroshikimate + H+ + NADPH ⇌ NADP+ + Shikimate  (cytosol)
   Genes: WP_036060319.1 or WP_036061829.1

5. Shikimate kinase, EC 2.7.1.71
   ATP + Shikimate → ADP + H+ + Shikimate 5-phosphate  (cytosol)
   Genes: WP_036062436.1

6. 3-phosphoshikimate 1-carboxyvinyltransferase, EC 2.5.1.19
   Phosphoenolpyruvate + Shikimate 5-phosphate ⇌ 5-O-(1-Carboxyvinyl)-3-phosphoshikimate + Phosphate  (cytosol)
   Genes: WP_036061279.1

7. Chorismate synthase, EC 4.2.3.5
   5-O-(1-Carboxyvinyl)-3-phosphoshikimate → Chorismate + Phosphate  (cytosol)
   Genes: WP_036061286.1

8. Anthranilate synthase, EC 4.1.3.27
   Chorismate + L-Glutamine → Anthranilate + L-Glutamate + H+ + Pyruvate  (cytosol)
   Genes: WP_036061570.1 or WP_051492869.1 or (WP_036061571.1 and WP_036061572.1)

9. Anthranilate phosphoribosyltransferase, EC 2.4.2.18
   Anthranilate + 5-Phospho-alpha-D-ribose 1-diphosphate → Diphosphate + N-(5-Phospho-D-ribosyl)anthranilate  (cytosol)
   Genes: WP_036061570.1

10. Phosphoribosylanthranilate isomerase (irreversible), EC 5.3.1.24
   N-(5-Phospho-D-ribosyl)anthranilate → 1-(2-Carboxyphenylamino)-1-deoxy-D-ribulose 5-phosphate  (cytosol)
   Genes: WP_036061568.1

11. Indole-3-glycerol-phosphate synthase, EC 4.1.1.48
   1-(2-Carboxyphenylamino)-1-deoxy-D-ribulose 5-phosphate + H+ → C'-(3-Indolyl)-glycerol 3-phosphate + CO2 + H2O  (cytosol)
   Genes: WP_036061569.1

12. Tryptophan synthase (indoleglycerol phosphate), EC 4.2.1.20
   C'-(3-Indolyl)-glycerol 3-phosphate + L-Serine → Glyceraldehyde 3-phosphate + H2O + L-Tryptophan  (cytosol)
   Genes: WP_036061566.1 and WP_036061567.1

13. Tryptophan synthase (indoleglycerol phosphate), EC 4.2.1.20
   C'-(3-Indolyl)-glycerol 3-phosphate → Glyceraldehyde 3-phosphate + Indole  (cytosol)
   Genes: WP_036061566.1

14. Tryptophan synthase (indole), EC 4.2.1.20
   Indole + L-Serine → H2O + L-Tryptophan  (cytosol)
   Genes: WP_036061567.1

15. Phenylalanine transaminase, EC 2.6.1.9
   2-Oxoglutarate + L-Phenylalanine ⇌ L-Glutamate + Phenylpyruvate  (cytosol)
   Genes: WP_036059940.1 or WP_036060916.1 or WP_036061281.1

16. Tyrosine transaminase, EC 2.6.1.1, 2.6.1.5, 2.6.1.57
   2-Oxoglutarate + L-Tyrosine ⇌ 3-(4-Hydroxyphenyl)pyruvate + L-Glutamate  (cytosol)
   Genes: WP_036059940.1 or WP_036061281.1

17. Chorismate mutase, EC 5.4.99.5
   Chorismate → Prephenate  (cytosol)
   Genes: WP_036061283.1 or WP_036061539.1

18. Prephenate dehydrogenase, EC 1.3.1.12
   NAD+ + Prephenate → 3-(4-Hydroxyphenyl)pyruvate + CO2 + NADH  (cytosol)

19. Prephenate dehydratase, EC 4.2.1.91
   H+ + Prephenate → CO2 + H2O + Phenylpyruvate  (cytosol)
   Genes: WP_036061730.1

20. Indole 3 pyruvate decarboxylase, EC 4.1.1.74
   H+ + Indolepyruvate ⇌ CO2 + Indole 3 acetaldehyde  (cytosol)

Subsystem: Tyrosine, Tryptophan, and Phenylalanine Metabolism